RNA processing > organelle machinery > RNA modification > C-to-U RNA editing > PPR-type RNA editing factor activities > RNA editing factor (CRR4)
Calamus simplicifolius, MapMan bin assignment (PLAZA 5.0)

Identifier: 16.11.3.3.4.56
Parent bin: RNA processing > organelle machinery > RNA modification > C-to-U RNA editing > PPR-type RNA editing factor activities

Genes assigned to this bin (1):
- CALSI_Maker00039063
